Histidine biosynthesis in Entomoplasma freundtii BARC 318

Genome GCF_002804205.1 (Mycoplasmota); 1 of 11 orthologous groups present.

- PrsA, Phosphoribosylpyrophosphate synthetase (COG0462; EC 2.7.6.1): EFREU_RS00215 (WP_100609036.1, 352 aa)
Not found in this genome: HisG (COG0040), HisI2 (COG0140), HisI1 (COG0139), HisA (COG0106), HisF (COG0107), HisH (COG0118), HisB2 (COG0131), HisB1/GmhB (COG0241), HIS2 (COG1387), HisD (COG0141)
